One subsystem of EMBL GEMs Actinomadura chibensis NBRC 106107, a genome-scale metabolic model of Actinomadura chibensis NBRC 106107: 21 reactions and 15 genes.
The model file names no subsystems; reactions are grouped by the subsystem or pathway that their identifiers have in BiGG, VMH, KEGG or MetaCyc, so a group may be only a fragment of its pathway.

1. Homoserine O trans acetylase, EC 2.3.1.31
   Acetyl-CoA + L-Homoserine <=> Coenzyme A + O Acetyl L homoserine  (cytosol)
   Genes: WP_067902599.1 or WP_067903316.1

2. O acetylhomoserine  thiol  lyase, EC 2.5.1.49
   Hydrogen sulfide + O Acetyl L homoserine => Acetate + H+ + L-Homocysteine  (cytosol)
   Genes: WP_067903316.1

3. Adenosylhomocysteinase, EC 3.3.1.1
   S-Adenosyl-L-homocysteine + H2O <=> Adenosine + L-Homocysteine  (cytosol)
   Genes: WP_067905710.1 or WP_067905712.1

4. Cystathionine beta synthase, EC 4.2.1.22
   L-Homocysteine + L-Serine => L-Cystathionine + H2O  (cytosol)
   Genes: WP_067890149.1 or WP_067896461.1

5. Cystathionine g lyase, EC 4.4.1.1
   L-Cystathionine + H2O => 2-Oxobutanoate + L-Cysteine + Ammonium  (cytosol)
   Genes: WP_067890422.1

6. Metb1, EC 2.5.1.48
   L-Cysteine + O Acetyl L homoserine => Acetate + L-Cystathionine + H+  (cytosol)
   Genes: WP_067903316.1

7. Cystathionine b-lyase, EC 4.4.1.8
   L-Cystathionine + H2O => L-Homocysteine + Ammonium + Pyruvate  (cytosol)
   Genes: WP_067903316.1

8. Homocysteine S-methyltransferase, EC 2.1.1.10
   S-Adenosyl-L-methionine + L-Homocysteine => S-Adenosyl-L-homocysteine + H+ + L-Methionine  (cytosol)
   Genes: WP_083980599.1

9. Cytosine 5 methyltransferase, EC 2.1.1.37
   S-Adenosyl-L-methionine + Cytosine <=> S-Adenosyl-L-homocysteine + H+ + 5-Methylcytosine  (cytosol)

10. Methionine adenosyltransferase, EC 2.5.1.6
   ATP + H2O + L-Methionine => S-Adenosyl-L-methionine + Phosphate + Diphosphate  (cytosol)
   Genes: WP_067885056.1

11. Methionine g lyase, EC 4.4.1.11
   H2O + L-Methionine => 2-Oxobutanoate + Ammonium + Methanethiol  (cytosol)
   Genes: WP_067903316.1

12. Methionine oxidation (spontaneous)
   Hydrogen peroxide + L-Methionine => H2O + L-Methionine Sulfoxide  (cytosol)
   Genes: none (spontaneous)

13. L-methionine-S-oxide reductase, EC 1.8.4.14
   L-Methionine Sulfoxide + Reduced thioredoxin => H2O + L-Methionine + Oxidized thioredoxin  (cytosol)
   Genes: (WP_067889533.1 and WP_067891943.1) or (WP_067889533.1 and WP_067901148.1) or (WP_067889533.1 and WP_083980596.1)

14. Methionine oxidation 2 (spontaneous)
   Hydrogen peroxide + L-Methionine => H2O + L-methionine-R-sulfoxide  (cytosol)
   Genes: none (spontaneous)

15. L-methionine-R-sulfoxide reductase, EC 1.8.4.14
   L-methionine-R-sulfoxide + Reduced thioredoxin => H2O + L-Methionine + Oxidized thioredoxin  (cytosol)
   Genes: WP_067893418.1

16. Methionine synthase, EC 2.1.1.13
   5-Methyltetrahydrofolate + L-Homocysteine => H+ + L-Methionine + 5,6,7,8-Tetrahydrofolate  (cytosol)
   Genes: WP_067897895.1

17. METS, EC 2.1.1.13
   5-Methyltetrahydrofolate + L-Homocysteine => L-Methionine + 5,6,7,8-Tetrahydrofolate  (cytosol)
   Genes: WP_067897895.1

18. O-succinylhomoserine lyase (L-cysteine), EC 2.5.1.48
   L-Cysteine + O-Succinyl-L-homoserine => L-Cystathionine + H+ + Succinate  (cytosol)
   Genes: WP_067890422.1 or WP_067903316.1

19. Homoserine O-succinyltransferase, EC 2.3.1.46
   L-Homoserine + Succinyl-CoA => Coenzyme A + O-Succinyl-L-homoserine  (cytosol)

20. O-succinylhomoserine lyase (H2S), EC 2.5.1.48
   Hydrogen sulfide + O-Succinyl-L-homoserine => H+ + L-Homocysteine + Succinate  (cytosol)
   Genes: WP_067890422.1 or WP_067903316.1

21. O succinylhomoserine lyase  elimination   reversible, EC 4.2.99.9
   H2O + O-Succinyl-L-homoserine => 2-Oxobutanoate + H+ + Ammonium + Succinate  (cytosol)
   Genes: WP_067890422.1 or WP_067903316.1

Genes: WP_067905710.1, WP_067905712.1, WP_067903316.1, WP_067890422.1, WP_067890149.1, WP_067896461.1, WP_083980599.1, WP_067902599.1, WP_067885056.1, WP_067897895.1, WP_067889533.1, WP_067891943.1, WP_067901148.1, WP_083980596.1, WP_067893418.1

Subsystem: Methionine Metabolism